Pantothenate and CoA biosynthesis - Cutibacterium modestum
KEGG pathway prl00770
Organism: Cutibacterium modestum (Prokaryotes > Bacteria > Actinomycetota > Cutibacterium)
The steps and any description are KEGG's general ones. This genome's genes are matched to them by orthology.
Class: Metabolism > Metabolism of cofactors and vitamins

[Coenzyme A biosynthesis, pantothenate => CoA (module M00120, complete in this genome)]
(1) Pantothenate => D-4'-Phosphopantothenate. ATP + Pantothenate <=> ADP + D-4'-Phosphopantothenate (R03018, EC 2.7.1.33). Catalysed by type I pantothenate kinase: BCB70_09380.
(2) D-4'-Phosphopantothenate => (R)-4'-Phosphopantothenoyl-L-cysteine. CTP + D-4'-Phosphopantothenate + L-Cysteine <=> CMP + Diphosphate + (R)-4'-Phosphopantothenoyl-L-cysteine (R04231, EC 6.3.2.5). Catalysed by phosphopantothenoylcysteine decarboxylase / phosphopantothenate---cysteine ligase: BCB70_02550.
(3) (R)-4'-Phosphopantothenoyl-L-cysteine => Pantetheine 4'-phosphate. (R)-4'-Phosphopantothenoyl-L-cysteine <=> Pantetheine 4'-phosphate + CO2 (R03269, EC 4.1.1.36). Catalysed by phosphopantothenoylcysteine decarboxylase / phosphopantothenate---cysteine ligase: BCB70_02550.
(4) Pantetheine 4'-phosphate <=> Dephospho-CoA. ATP + Pantetheine 4'-phosphate <=> Diphosphate + Dephospho-CoA (R03035, EC 2.7.7.3). Catalysed by pantetheine-phosphate adenylyltransferase: BCB70_11190.
(5) Dephospho-CoA => CoA. ATP + Dephospho-CoA <=> ADP + CoA (R00130, EC 2.7.1.24). Catalysed by dephospho-CoA kinase: BCB70_00545.

[Further reactions]
  2-Dehydropantoate <=> (R)-Pantoate. (R)-Pantoate + NADP+ <=> 2-Dehydropantoate + NADPH + H+ (R02472, EC 1.1.1.169). Catalysed by 2-dehydropantoate 2-reductase: BCB70_01485.
  L-Valine <=> 3-Methyl-2-oxobutanoic acid. L-Valine + 2-Oxoglutarate <=> 3-Methyl-2-oxobutanoic acid + L-Glutamate (R01214, EC 2.6.1.42). Catalysed by branched-chain amino acid aminotransferase: BCB70_03465.
  CoA + Apo-[acyl-carrier protein] => Acyl-carrier protein + Adenosine 3',5'-bisphosphate. CoA + Apo-[acyl-carrier protein] <=> Adenosine 3',5'-bisphosphate + Acyl-carrier protein (R01625, EC 2.7.8.7, 2.7.8.-). Catalysed by holo-[acyl-carrier protein] synthase: BCB70_09405; 4'-phosphopantetheinyl transferase: BCB70_12140.
  Pyruvate => (S)-2-Acetolactate. (S)-2-Acetolactate + CO2 <=> 2 Pyruvate (R00226, EC 2.2.1.6). Catalysed by acetolactate synthase I/II/III large subunit: BCB70_03490; acetolactate synthase I/III small subunit: BCB70_03485.
  (S)-2-Acetolactate => (R)-2,3-Dihydroxy-3-methylbutanoate. (R)-2,3-Dihydroxy-3-methylbutanoate + NADP+ <=> (S)-2-Acetolactate + NADPH + H+ (R04439, EC 1.1.1.86). Catalysed by ketol-acid reductoisomerase: BCB70_03480.
  (R)-2,3-Dihydroxy-3-methylbutanoate => 3-Methyl-2-oxobutanoic acid. (R)-2,3-Dihydroxy-3-methylbutanoate <=> 3-Methyl-2-oxobutanoic acid + H2O (R04441, EC 4.2.1.9). Catalysed by dihydroxy-acid dehydratase: BCB70_04835.
  3-Ureidopropionate => beta-Alanine. 3-Ureidopropionate + H2O <=> beta-Alanine + CO2 + Ammonia (R00905, EC 3.5.1.6). Catalysed by beta-ureidopropionase / N-carbamoyl-L-amino-acid hydrolase: BCB70_07600.
  Pantetheine => Pantetheine 4'-phosphate. ATP + Pantetheine <=> ADP + Pantetheine 4'-phosphate (R02971, EC 2.7.1.33). Catalysed by type I pantothenate kinase: BCB70_09380.
  N-((R)-Pantothenoyl)-L-cysteine => (R)-4'-Phosphopantothenoyl-L-cysteine. ATP + N-((R)-Pantothenoyl)-L-cysteine <=> ADP + (R)-4'-Phosphopantothenoyl-L-cysteine (R04391, EC 2.7.1.33). Catalysed by type I pantothenate kinase: BCB70_09380.

[Modules complete in this genome]
  Valine/isoleucine biosynthesis, pyruvate => valine / 2-oxobutanoate => isoleucine (M00019)
  Coenzyme A biosynthesis, pantothenate => CoA (M00120)
